# Peptidoglycan biosynthesis - Helicobacter bilis
KEGG pathway hbl00550
Organism: Helicobacter bilis (Prokaryotes > Bacteria > Campylobacterota > Helicobacter)
The steps and any description are KEGG's general ones. This genome's genes are matched to them by orthology.
Class: Metabolism > Glycan biosynthesis and metabolism

Reactions
UDP-N-acetyl-alpha-D-glucosamine => UDP-N-acetyl-3-(1-carboxyvinyl)-D-glucosamine. Phosphoenolpyruvate + UDP-N-acetyl-alpha-D-glucosamine <=> UDP-N-acetyl-3-(1-carboxyvinyl)-D-glucosamine + Orthophosphate (R00660, EC 2.5.1.7). Catalysed by UDP-N-acetylglucosamine 1-carboxyvinyltransferase: XJ32_08575.
UDP-N-acetyl-3-(1-carboxyvinyl)-D-glucosamine => UDP-N-acetylmuramate. UDP-N-acetylmuramate + NAD+ <=> UDP-N-acetyl-3-(1-carboxyvinyl)-D-glucosamine + NADH + H+ (R03191, EC 1.3.1.98). Catalysed by UDP-N-acetylmuramate dehydrogenase: XJ32_05055.
UDP-N-acetylmuramate => UDP-N-acetylmuramoyl-L-alanine. ATP + UDP-N-acetylmuramate + L-Alanine <=> ADP + Orthophosphate + UDP-N-acetylmuramoyl-L-alanine (R03193, EC 6.3.2.8). Catalysed by UDP-N-acetylmuramate--alanine ligase: XJ32_01110.
UDP-N-acetylmuramoyl-L-alanine => UDP-N-acetylmuramoyl-L-alanyl-D-glutamate. ATP + UDP-N-acetylmuramoyl-L-alanine + D-Glutamate <=> ADP + Orthophosphate + UDP-N-acetylmuramoyl-L-alanyl-D-glutamate (R02783, EC 6.3.2.9). Catalysed by UDP-N-acetylmuramoylalanine--D-glutamate ligase: XJ32_08645.
UDP-N-acetylmuramoyl-L-alanyl-gamma-D-glutamyl-L-lysine + D-Alanyl-D-alanine => UDPMurNAc(oyl-L-Ala-D-gamma-Glu-L-Lys-D-Ala-D-Ala). ATP + UDP-N-acetylmuramoyl-L-alanyl-gamma-D-glutamyl-L-lysine + D-Alanyl-D-alanine <=> ADP + Orthophosphate + UDPMurNAc(oyl-L-Ala-D-gamma-Glu-L-Lys-D-Ala-D-Ala) (R04573, EC 6.3.2.10). Catalysed by UDP-N-acetylmuramoyl-tripeptide--D-alanyl-D-alanine ligase: XJ32_05845.
UDPMurNAc(oyl-L-Ala-D-gamma-Glu-L-Lys-D-Ala-D-Ala) + di-trans,poly-cis-Undecaprenyl phosphate => MurAc(oyl-L-Ala-D-gamma-Glu-L-Lys-D-Ala-D-Ala)-diphospho-undecaprenol. UDPMurNAc(oyl-L-Ala-D-gamma-Glu-L-Lys-D-Ala-D-Ala) + di-trans,poly-cis-Undecaprenyl phosphate <=> UMP + MurAc(oyl-L-Ala-D-gamma-Glu-L-Lys-D-Ala-D-Ala)-diphospho-undecaprenol (R05629, EC 2.7.8.13). Catalysed by phospho-N-acetylmuramoyl-pentapeptide-transferase: XJ32_07815.
MurAc(oyl-L-Ala-D-gamma-Glu-L-Lys-D-Ala-D-Ala)-diphospho-undecaprenol => Undecaprenyl-diphospho-N-acetylmuramoyl-(N-acetylglucosamine)-L-alanyl-gamma-D-glutamyl-L-lysyl-D-alanyl-D-alanine. MurAc(oyl-L-Ala-D-gamma-Glu-L-Lys-D-Ala-D-Ala)-diphospho-undecaprenol + UDP-N-acetyl-alpha-D-glucosamine <=> Undecaprenyl-diphospho-N-acetylmuramoyl-(N-acetylglucosamine)-L-alanyl-gamma-D-glutamyl-L-lysyl-D-alanyl-D-alanine + UDP (R05662, EC 2.4.1.227). Catalysed by UDP-N-acetylglucosamine--N-acetylmuramyl-(pentapeptide) pyrophosphoryl-undecaprenol N-acetylglucosamine transferase: XJ32_00875.
UDP-N-acetylmuramoyl-L-alanyl-D-glutamate => UDP-N-acetylmuramoyl-L-alanyl-gamma-D-glutamyl-meso-2,6-diaminopimelate. ATP + UDP-N-acetylmuramoyl-L-alanyl-D-glutamate + meso-2,6-Diaminoheptanedioate <=> ADP + Orthophosphate + UDP-N-acetylmuramoyl-L-alanyl-gamma-D-glutamyl-meso-2,6-diaminopimelate (R02788, EC 6.3.2.13). Catalysed by UDP-N-acetylmuramoyl-L-alanyl-D-glutamate--2,6-diaminopimelate ligase: XJ32_08700.
UDP-N-acetylmuramoyl-L-alanyl-gamma-D-glutamyl-meso-2,6-diaminopimelate + D-Alanyl-D-alanine => UDP-N-acetylmuramoyl-L-alanyl-D-glutamyl-6-carboxy-L-lysyl-D-alanyl-D-alanine. ATP + UDP-N-acetylmuramoyl-L-alanyl-gamma-D-glutamyl-meso-2,6-diaminopimelate + D-Alanyl-D-alanine <=> ADP + Orthophosphate + UDP-N-acetylmuramoyl-L-alanyl-D-glutamyl-6-carboxy-L-lysyl-D-alanyl-D-alanine (R04617, EC 6.3.2.10). Catalysed by UDP-N-acetylmuramoyl-tripeptide--D-alanyl-D-alanine ligase: XJ32_05845.
UDP-N-acetylmuramoyl-L-alanyl-D-glutamyl-6-carboxy-L-lysyl-D-alanyl-D-alanine + di-trans,poly-cis-Undecaprenyl phosphate => Undecaprenyl-diphospho-N-acetylmuramoyl-L-alanyl-D-glutamyl-meso-2,6-diaminopimeloyl-D-alanyl-D-alanine. UDP-N-acetylmuramoyl-L-alanyl-D-glutamyl-6-carboxy-L-lysyl-D-alanyl-D-alanine + di-trans,poly-cis-Undecaprenyl phosphate <=> UMP + Undecaprenyl-diphospho-N-acetylmuramoyl-L-alanyl-D-glutamyl-meso-2,6-diaminopimeloyl-D-alanyl-D-alanine (R05630, EC 2.7.8.13). Catalysed by phospho-N-acetylmuramoyl-pentapeptide-transferase: XJ32_07815.
Undecaprenyl-diphospho-N-acetylmuramoyl-L-alanyl-D-glutamyl-meso-2,6-diaminopimeloyl-D-alanyl-D-alanine => Undecaprenyl-diphospho-N-acetylmuramoyl-(N-acetylglucosamine)-L-alanyl-D-glutamyl-meso-2,6-diaminopimeloyl-D-alanyl-D-alanine. Undecaprenyl-diphospho-N-acetylmuramoyl-L-alanyl-D-glutamyl-meso-2,6-diaminopimeloyl-D-alanyl-D-alanine + UDP-N-acetyl-alpha-D-glucosamine <=> Undecaprenyl-diphospho-N-acetylmuramoyl-(N-acetylglucosamine)-L-alanyl-D-glutamyl-meso-2,6-diaminopimeloyl-D-alanyl-D-alanine + UDP (R05032, EC 2.4.1.227). Catalysed by UDP-N-acetylglucosamine--N-acetylmuramyl-(pentapeptide) pyrophosphoryl-undecaprenol N-acetylglucosamine transferase: XJ32_00875.
UDP-N-acetyl-3-(1-carboxyvinyl)-D-glucosamine => UDP-N-acetylmuramate. UDP-N-acetylmuramate + NADP+ <=> UDP-N-acetyl-3-(1-carboxyvinyl)-D-glucosamine + NADPH + H+ (R03192, EC 1.3.1.98). Catalysed by UDP-N-acetylmuramate dehydrogenase: XJ32_05055.
D-Alanine <=> D-Alanyl-D-alanine. ATP + 2 D-Alanine <=> ADP + Orthophosphate + D-Alanyl-D-alanine (R01150, EC 6.3.2.4). Catalysed by D-alanine-D-alanine ligase: XJ32_04495.
trans,trans-Farnesyl diphosphate => di-trans,poly-cis-Undecaprenyl diphosphate. trans,trans-Farnesyl diphosphate + 8 Isopentenyl diphosphate <=> di-trans,poly-cis-Undecaprenyl diphosphate + 8 Diphosphate (R06447, EC 2.5.1.31). Catalysed by undecaprenyl diphosphate synthase: XJ32_00385.

Other genes on the map
XJ32_09750: penicillin-binding protein [K05366; EC 2.4.99.28, 3.4.16.4]
XJ32_04545: penicillin-binding protein [K05515; EC 3.4.16.4]
XJ32_04400: cell division protein [K03587; EC 3.4.16.4]
